# Biotin Metabolism (SMP0378436)

Organism: Bacteroides clarus YIT 12056
Category: Metabolite Pathway / Metabolic
Propagated by homology from SMP0000785

## Reactions among these elements
1. a pimeloyl-[acp] + L-Alanine => Carbon dioxide + a holo-[acyl-carrier protein] + 8-amino-7-oxononanoic acid; catalyst: 8-amino-7-oxononanoate synthase

## Proteins
Malonyl-[acyl-carrier protein] O-methyltransferase; 3-oxoacyl-[acyl-carrier-protein] synthase 2; Enoyl-[acyl-carrier-protein] reductase [NADH]; 8-amino-7-oxononanoate synthase; ATP-dependent dethiobiotin synthetase BioD; Adenosylmethionine-8-amino-7-oxononanoate aminotransferase

## Genes in the diagram
HMPREF9445_02865, HMPREF9445_00039, fabZ, HMPREF9445_02992

## Compounds and other labels in the diagram
3-Hydroxypimeloyl-[acp] methyl ester ; 3-Ketoglutaryl-[acp] methyl ester ; 3-Ketopimeloyl-[acp] methyl ester; 5'-Deoxyadenosine; 7,8-Diaminononanoate; 8-amino-7-oxononanoic acid; a 3R-hydroxyglutaryl-[acp] methyl ester; Adenosine diphosphate; Adenosine monophosphate; Adenosine triphosphate; a holo-[acyl-carrier protein]; a malonyl-[acp]; a malonyl-[acp] methyl ester; an enoylpimeloyl-[acp] methyl ester; a pimeloyl-[acp]; a pimeloyl-[acp] methyl ester; Apo-[carboxylase]; a sulfurated [sulfur carrier]; Biotin; Biotin-Carboxyl Carrying Protein; Biotinyl-5'-AMP; Carbon dioxide; Dethiobiotin; diphosphate; Elongation; Enoylglutaryl-[acp] methyl ester ; Fatty acid; Glutaryl-[acp] methyl ester ; Hydrogen Ion; L-Alanine; L-Methionine; Methanol; NADP; NADPH; Phosphate; Protein; S-Adenosyl-4-methylthio-2-oxobutanoate; S-Adenosylhomocysteine; S-Adenosylmethionine; Water

## Description
Biotin (vitamin H or vitamin B7) is the essential cofactor of biotin-dependent carboxylases, such as pyruvate carboxylase and acetyl-CoA carboxylase. In E. coli and many organisms, pimelate thioester is derived from malonyl-ACP. The pathway starts with a malonyl-[acp] interacting with S-adenosylmethionine through a biotin synthesis protein BioC resulting in an S-adenosylhomocysteine and a malonyl-[acp] methyl ester. The latter compound is then involved in the synthesis of a 3-ketoglutaryl-[acp] methyl ester through a 3-oxoacyl-[acyl-carrier-protein] synthase. The compound 3-ketoglutaryl-[acp] methyl ester is reduced by a NADPH-mediated 3-oxoacyl-[acyl-carrier-protein] reductase resulting in a 3R-hydroxyglutaryl-[acp] methyl ester. It is then dehydrated through a (3R)-hydroxymyristoyl-[acp] dehydratase producing an enoylglutaryl-[acp] methyl ester. enoylglutaryl-[acp] methyl ester is then reduced through an NADPH mediated enoyl-acp-reductase [NADH] resulting in a glutaryl-[acp] methyl ester. Continuing, glutaryl-[acp] methyl ester interacts with a malonyl-[acp] through a 3-oxoacyl-[acp] synthase 2 resulting in a 3-ketopimeloyl [acp] methyl ester then is further reduced through an NADPH 3-oxoacyl [acp] reductase producing a 3-hydroxypimeloyl-[acp] methyl ester and then dehydrated by (3R)-hydroxymyristoyl-[acp] dehydratase to produce an enoylpimeloyl-[acp] methyl ester. The product is then reduced by an NADPH-dependent enoyl-[acp]reductase resulting in a pimeloyl-[acp] methyl ester. Reacting with water through a carboxylesterase, pimeloyl-[acp] methyl ester is converted into a pimeloyl-[acp] and a methanol. The pimeloyl-acp reacts with L-alanine through an 8-amino-7-oxononanoate synthase resulting in 8-amino-7-oxononanoate which in turn reacts with S-adenosylmethionine through a 7,8-diaminonanoate transaminase resulting in an S-adenosyl-4-methylthio-2-oxobutanoate and 7,8-diaminononanoate. The latter compound is then dephosphorylated through a dethiobiotin synthetase resulting in a dethiobiotin. This compound interacts with a sulfurated[sulfur carrier), a hydrogen ion, and an S-adenosylmethionine through a biotin synthase to produce biotin and releasing L-methionine and a 5-deoxyadenosine. Finally, biotin is then metabolized by a bifunctional protein resulting in pyrophosphate and biotinyl-5-AMP which in turn reacts with the same protein (bifunctional protein birA resulting in a biotin carboxyl carrying protein. This product then enters fatty acid biosynthesis.